Organism: Paracoccidioides lutzii. Proteins placed by automatic annotation (unreviewed entries).

Sub-pathway: L-serine from 3-phospho-D-glycerate
Step 1 of 3: phosphoglycerate dehydrogenase (EC 1.1.1.95). Genes: PAAG_08910 (C1HDR7)
  (2R)-3-phosphoglycerate + NAD(+) = 3-phosphooxypyruvate + NADH + H(+) [RHEA:12641]
Step 1 of 3: phosphoglycerate dehydrogenase (EC 1.1.1.95); 2-oxoglutarate reductase (EC 1.1.1.399). Genes: PAAG_08701 (C1HD60)
  (2R)-3-phosphoglycerate + NAD(+) = 3-phosphooxypyruvate + NADH + H(+) [RHEA:12641]
  (R)-2-hydroxyglutarate + NAD(+) = 2-oxoglutarate + NADH + H(+) [RHEA:49612]
Step 2 of 3: phosphoserine transaminase (EC 2.6.1.52). Genes: PAAG_03613 (C1GXN9)
  O-phospho-L-serine + 2-oxoglutarate = 3-phosphooxypyruvate + L-glutamate [RHEA:14329]
  4-(phosphooxy)-L-threonine + 2-oxoglutarate = (R)-3-hydroxy-2-oxo-4-phosphooxybutanoate + L-glutamate [RHEA:16573]

Not placed at a step:
Other members. Genes: PAAG_05934 (C1H593)

Pathway: L-serine biosynthesis (amino-acid biosynthesis) in Paracoccidioides lutzii.
